A KEGG organism pathway
Organism: Mycolicibacterium arabiense (Prokaryotes > Bacteria > Actinomycetota > Mycolicibacterium)
The steps and any description are KEGG's general ones. This genome's genes are matched to them by orthology.

Reaction sequence 1 (genes listed for only part of it)
1) Geranylgeranyl diphosphate => Prephytoene diphosphate. 2 Geranylgeranyl diphosphate <=> Diphosphate + Prephytoene diphosphate (R02065, EC 2.5.1.32). Catalysed by 15-cis-phytoene synthase: MARA_19450.
2) Prephytoene diphosphate => 15-cis-Phytoene. Prephytoene diphosphate <=> Diphosphate + 15-cis-Phytoene (R04218, EC 2.5.1.32). Catalysed by 15-cis-phytoene synthase: MARA_19450.
3) 15-cis-Phytoene => 15,9'-dicis-Phytofluene. Reaction R09653. No gene is listed for this step.
4) 15,9'-dicis-Phytofluene => 9,15,9'-tricis-zeta-Carotene. Reaction R09654. No gene is listed for this step.
5) 9,15,9'-tricis-zeta-Carotene => 9,9'-dicis-zeta-Carotene. Reaction R09655. No gene is listed for this step.
6) 9,9'-dicis-zeta-Carotene => 7,9,9'-tricis-Neurosporene. Reaction R09656. No gene is listed for this step.
7) 7,9,9'-tricis-Neurosporene => 7,9,7',9'-tetracis-Lycopene. Reaction R09658. No gene is listed for this step.
8) 7,9,7',9'-tetracis-Lycopene => Lycopene. Reaction R07512. No gene is listed for this step.
9) From the product of step 2: 15-cis-Phytoene => all-trans-Phytofluene. 15-cis-Phytoene + Acceptor <=> all-trans-Phytofluene + Reduced acceptor (R09692, EC 1.3.99.28, 1.3.99.29, 1.3.99.31). Catalysed by phytoene desaturase: MARA_19440.
10) all-trans-Phytofluene => all-trans-zeta-Carotene. all-trans-Phytofluene + Acceptor <=> all-trans-zeta-Carotene + Reduced acceptor (R04787, EC 1.3.99.28, 1.3.99.29, 1.3.99.31). Catalysed by phytoene desaturase: MARA_19440.
11) all-trans-zeta-Carotene => all-trans-Neurosporene. all-trans-zeta-Carotene + Reduced acceptor + Oxygen <=> all-trans-Neurosporene + 2 H2O + Acceptor (R04798, EC 1.3.99.26, 1.3.99.28, 1.3.99.31). Catalysed by phytoene desaturase: MARA_19440.
12) all-trans-Neurosporene => Lycopene. all-trans-Neurosporene + Reduced acceptor + Oxygen <=> Lycopene + Acceptor + 2 H2O (R04800, EC 1.3.99.26, 1.3.99.31). Catalysed by phytoene desaturase: MARA_19440.

Reaction sequence 2 (genes listed for only part of it)
1) Lycopene <=> gamma-Carotene (R05341, EC 5.5.1.19). Catalysed by lycopene beta-cyclase: lcyB (MARA_40230).
2) gamma-Carotene <=> beta-Carotene (R03824, EC 5.5.1.19). Catalysed by lycopene beta-cyclase: lcyB.
3) beta-Carotene => beta-Cryptoxanthin. Reaction R07558. No gene is listed for this step.
4) beta-Cryptoxanthin => Zeaxanthin. Reaction R07559. No gene is listed for this step.

Further reactions
* delta-Carotene <=> alpha-Carotene (R06962, EC 5.5.1.19). Catalysed by lycopene beta-cyclase: lcyB.
* Prephytoene diphosphate => 15-cis-Phytoene. Prephytoene diphosphate <=> all-trans-Phytoene + Diphosphate (R07270, EC 2.5.1.32). Catalysed by 15-cis-phytoene synthase: MARA_19450.
* all-trans-Neurosporene <=> beta-Zeacarotene (R04801, EC 5.5.1.19). Catalysed by lycopene beta-cyclase: lcyB.
* beta-Zeacarotene <=> 7,8-Dihydro-beta-carotene (R07856, EC 5.5.1.19). Catalysed by lycopene beta-cyclase: lcyB.
* gamma-Carotene => Chlorobactene. gamma-Carotene + 2 Acceptor <=> Chlorobactene + 2 Reduced acceptor (R07541, EC 1.3.99.39). Catalysed by carotenoid phi-ring synthase / carotenoid chi-ring synthase: crtU (MARA_41900).
* beta-Carotene => beta-Isorenieratene. beta-Carotene + 2 Acceptor <=> beta-Isorenieratene + 2 Reduced acceptor (R07857, EC 1.3.99.39). Catalysed by carotenoid phi-ring synthase / carotenoid chi-ring synthase: crtU.
* beta-Isorenieratene => Isorenieratene. beta-Isorenieratene + 2 Acceptor <=> Isorenieratene + 2 Reduced acceptor (R07858, EC 1.3.99.39). Catalysed by carotenoid phi-ring synthase / carotenoid chi-ring synthase: crtU.

Name of this pathway: Carotenoid biosynthesis - Mycolicibacterium arabiense
KEGG pathway marz00906
Class: Metabolism > Metabolism of terpenoids and polyketides

Modules complete in this genome
* Lycopene biosynthesis, geranylgeranyl-PP => lycopene (M00097)
